A KEGG organism pathway
Organism: Intestinibacillus sp. NTUH-41-i26 (Prokaryotes > Bacteria > Clostridia > Intestinibacillus)
Projected from a reference pathway through KEGG orthologs, so not all of it need apply to this organism.

[Reactions]
  Selenohomocysteine => L-Selenomethionine. Selenohomocysteine + 5-Methyltetrahydropteroyltri-L-glutamate <=> L-Selenomethionine + Tetrahydropteroyltri-L-glutamate (R09365, EC 2.1.1.13). Catalysed by 5-methyltetrahydrofolate--homocysteine methyltransferase: RX717_08025.
  L-Selenomethionine => Selenomethionyl-tRNA(Met). ATP + L-Selenomethionine + tRNA(Met) <=> AMP + Diphosphate + Selenomethionyl-tRNA(Met) (R04773, EC 6.1.1.10). Catalysed by methionyl-tRNA synthetase: metG (RX717_04005).
  Selenite => Hydrogen selenide. Hydrogen selenide + 3 NADP+ + 3 H2O <=> Selenite + 3 NADPH + 5 H+ (R03596, EC 1.8.1.9). Catalysed by thioredoxin reductase (NADPH): trxB (RX717_15685), RX717_00805, RX717_05495.
  Methylselenic acid => Methaneselenol. 2 NADPH + 2 H+ + Methylselenic acid <=> 2 NADP+ + 2 H2O + Methaneselenol (R09372, EC 1.8.1.9). Catalysed by thioredoxin reductase (NADPH): trxB, RX717_00805, RX717_05495.

This pathway is Selenocompound metabolism - Intestinibacillus sp. NTUH-41-i26.
KEGG pathway int00450
Class: Metabolism > Metabolism of other amino acids
